Pathway: Caprolactam degradation - Kocuria palustris
KEGG pathway kpl00930
Organism: Kocuria palustris (Prokaryotes > Bacteria > Actinomycetota > Kocuria)
Genes are placed on KEGG's reference pathway by orthology. The organism may not use every step.
Class: Metabolism > Xenobiotics biodegradation and metabolism

## Reactions
  5-Carboxy-2-pentenoyl-CoA => (3S)-3-Hydroxyadipyl-CoA. 5-Carboxy-2-pentenoyl-CoA + H2O <=> (3S)-3-Hydroxyadipyl-CoA (R06942, EC 4.2.1.17). Catalysed by enoyl-CoA hydratase: KPaMU14_03155; 3-hydroxyacyl-CoA dehydrogenase / enoyl-CoA hydratase / 3-hydroxybutyryl-CoA epimerase: KPaMU14_03930.
  (3S)-3-Hydroxyadipyl-CoA => 3-Oxoadipyl-CoA. (3S)-3-Hydroxyadipyl-CoA + NAD+ <=> 3-Oxoadipyl-CoA + NADH + H+ (R06941, EC 1.1.1.35). Catalysed by 3-hydroxyacyl-CoA dehydrogenase / enoyl-CoA hydratase / 3-hydroxybutyryl-CoA epimerase: KPaMU14_03930.
